One subsystem of AGORA2 Facklamia hominis ACS 120 V Sch10, a genome-scale metabolic model of Facklamia hominis ACS 120 V Sch10, version 2.01: 5 reactions.

1. Cobinamide adenyltransferase, EC 2.5.1.17
   ATP + Cobinamide + H+ ⇌ Adenosyl cobinamide + triphosphate(5-)  (cytosol)

2. Adenosyl cobinamide kinase, EC 2.7.1.156
   Adenosyl cobinamide + ATP → Adenosyl cobinamide phosphate + ADP + H+  (cytosol)

3. Adenosyl cobinamide phosphate guanyltransferase, EC 2.7.1.156
   Adenosyl cobinamide phosphate + GTP + H+ → Adenosine-GDP-cobinamide + Diphosphate  (cytosol)

4. Adenosylcobalamin 5-phosphate synthase, EC 3.1.3.73
   Adenosine-GDP-cobinamide + N1-(alpha-D-ribosyl)-5,6-dimethylbenzimidazole → Adenosylcobalamin + GMP + H+  (cytosol)

5. alpha-ribazole 5-phosphate phosphatase, EC 3.1.3.-
   N1-(5-Phospho-alpha-D-ribosyl)-5,6-dimethylbenzimidazole + H2O → phosphate + N1-(alpha-D-ribosyl)-5,6-dimethylbenzimidazole  (cytosol)

Subsystem: Vitamin B12 metabolism